Glycolysis in Brevibacterium rongguiense

Class: Carbohydrate degradation. Proteins placed by automatic annotation (unreviewed entries).

Sub-pathway: D-glyceraldehyde 3-phosphate and glycerone phosphate from D-glucose
Step 2 of 4: glucose-6-phosphate isomerase (EC 5.3.1.9). Genes: pgi (GSY69_04070, A0A6N9H533)
  alpha-D-glucose 6-phosphate = beta-D-fructose 6-phosphate [RHEA:11816]
Step 3 of 4: 6-phosphofructokinase (EC 2.7.1.11). Genes: pfkA (GSY69_00360, A0A6N9H3Q9)
  beta-D-fructose 6-phosphate + ATP = beta-D-fructose 1,6-bisphosphate + ADP + H(+) [RHEA:16109]
Step 4 of 4: fructose-bisphosphate aldolase (EC 4.1.2.13). Genes: fbaA (GSY69_01975, A0A6N9H3Y4)
  beta-D-fructose 1,6-bisphosphate = D-glyceraldehyde 3-phosphate + dihydroxyacetone phosphate [RHEA:14729]

Sub-pathway: D-glyceraldehyde 3-phosphate from glycerone phosphate
Step 1 of 1: triose-phosphate isomerase (EC 5.3.1.1). Genes: tpiA (GSY69_04080, A0A6N9H556)
  D-glyceraldehyde 3-phosphate = dihydroxyacetone phosphate [RHEA:18585]

Sub-pathway: pyruvate from D-glyceraldehyde 3-phosphate
Step 2 of 5: phosphoglycerate kinase (EC 2.7.2.3). Genes: pgk (GSY69_04085, A0A6N9H5N7)
  (2R)-3-phosphoglycerate + ATP = (2R)-3-phospho-glyceroyl phosphate + ADP [RHEA:14801]
Step 3 of 5: phosphoglycerate mutase (2,3-diphosphoglycerate-dependent) (EC 5.4.2.11); phosphoglycerate mutase (2,3-diphosphoglycerate-independent) (EC 5.4.2.12). Genes: gpmA (GSY69_11110, A0A6N9H8X9)
  (2R)-2-phosphoglycerate = (2R)-3-phosphoglycerate [RHEA:15901]
Step 4 of 5: phosphopyruvate hydratase (EC 4.2.1.11). Genes: eno (GSY69_08510, A0A6N9H8X4)
  (2R)-2-phosphoglycerate = phosphoenolpyruvate + H2O [RHEA:10164]
Step 5 of 5: pyruvate kinase (EC 2.7.1.40). Genes: pyk (GSY69_04215, A0A6N9H5J7)
  pyruvate + ATP = phosphoenolpyruvate + ADP + H(+) [RHEA:18157]
